One subsystem of AGORA2 Enterococcus saccharolyticus 30 1, a genome-scale metabolic model of Enterococcus saccharolyticus 30 1, version 2.01: 6 reactions and 9 genes.

- L-histidine → Ammonium + Urocanate in the cytosol. Histidase (EC 4.3.1.3), encoded by WP_003125729.1 or HMPREF9478_RS03860.
- H2O + Urocanate → 4-Imidazolone-5-propanoate in the cytosol. Urocanase (EC 4.2.1.49), encoded by WP_003125719.1 or HMPREF9478_RS03820.
- 4-Imidazolone-5-propanoate + H2O → N-Formimidoyl-L-glutamate + H+ in the cytosol. Imidazolonepropionase (EC 3.5.2.7), encoded by WP_003125720.1 or HMPREF9478_RS03825.
- N-Formimidoyl-L-glutamate + H2O + H+ → Formamide + L-glutamate in the cytosol. formimidoylglutamase (EC 3.5.3.8), encoded by HMPREF9478_RS11170.
- H2O + L-Histidinol phosphate → L-Histidinol + phosphate in the cytosol. histidinol-phosphatase (EC 3.1.3.15), encoded by 742813.4.2453_11.peg.
- H2O + N-Formyl-L-aspartate ⇌ L-aspartate + Formate in the cytosol. N-Formyl-L-aspartate amidohydrolase, encoded by HMPREF9478_RS12630.

Genes: HMPREF9478_RS11170, WP_003125729.1, HMPREF9478_RS03860, 742813.4.2453_11.peg, WP_003125720.1, HMPREF9478_RS03825, HMPREF9478_RS12630, WP_003125719.1, HMPREF9478_RS03820

Subsystem: Histidine metabolism